# Xylene degradation - Halalkalibacterium halodurans
KEGG pathway bha00622
Organism: Halalkalibacterium halodurans (Prokaryotes > Bacteria > Bacilli > Halalkalibacterium)
Genes are placed on KEGG's reference pathway by orthology. The organism may not use every step.
Class: Metabolism > Xenobiotics biodegradation and metabolism

Reactions
* 4-Methylbenzyl alcohol => p-Tolualdehyde. 4-Methylbenzyl alcohol + NAD+ <=> p-Tolualdehyde + NADH + H+ (R05282, EC 1.1.1.90). Catalysed by aryl-alcohol dehydrogenase: BH2011.
* 2-Methylbenzyl alcohol => 2-Methylbenzaldehyde. 2-Methylbenzyl alcohol + NAD+ <=> 2-Methylbenzaldehyde + NADH + H+ (R05348, EC 1.1.1.90). Catalysed by aryl-alcohol dehydrogenase: BH2011.
* 3-Methylbenzyl alcohol => 3-Methylbenzaldehyde. 3-Methylbenzyl alcohol + NAD+ <=> 3-Methylbenzaldehyde + NADH + H+ (R05347, EC 1.1.1.90). Catalysed by aryl-alcohol dehydrogenase: BH2011.
* 4-Methylcatechol => 2-Hydroxy-5-methyl-cis,cis-muconic semialdehyde. 4-Methylcatechol + Oxygen <=> 2-Hydroxy-5-methyl-cis,cis-muconic semialdehyde (R05295, EC 1.13.11.2). Catalysed by catechol 2,3-dioxygenase: BH3305.
* 2-Hydroxy-5-methyl-cis,cis-muconate <=> 2-Oxo-5-methyl-cis-muconate (R05389, EC 5.3.2.6). Catalysed by 4-oxalocrotonate tautomerase: BH3814.
* 2,3-Dihydroxytoluene => 2-Hydroxy-6-keto-2,4-heptadienoate. 2,3-Dihydroxytoluene + Oxygen <=> 2-Hydroxy-6-keto-2,4-heptadienoate (R04089, EC 1.13.11.2). Catalysed by catechol 2,3-dioxygenase: BH3305.
